Thiamine metabolism in Lactobacillus antri DSM 16041
Subsystem of AGORA2 Lactobacillus antri DSM 16041, a genome-scale metabolic model of Lactobacillus antri DSM 16041, version 2.01. It holds 9 reactions and 16 genes.
Reactions are grouped by the subsystem they have in other AGORA2 strains.

1. tRNA uracil 4-sulfurtransferase
   Adenylyl-[ThiS protein] + S-sulfanylcysteine-[IscS protein] + NADPH ⇌ AMP + HS-[IscS protein] + NADP+ + Thiocarboxy-[ThiS protein]  (cytoplasm)
   Genes: 525309.3.1789_21.peg

2. thiazole phosphate synthesis
   ATP + L-cysteine + 1-deoxy-D-xylulose 5-phosphate + L-tyrosine → 4-Hydroxy-benzyl alcohol + 4-Methyl-5-(2-phosphoethyl)-thiazole + L-alanine + AMP + CO2 + H2O + H+ + Diphosphate  (cytoplasm)
   Genes: 525309.3.peg.1788 or 525309.3.peg.1999 or 525309.3.peg.444
   MetaNetX MNXR69971

3. thiamine-phosphate diphosphorylase, EC 2.5.1.3
   2-Methyl-4-amino-5-hydroxymethylpyrimidine diphosphate + 4-Methyl-5-(2-phosphoethyl)-thiazole + H+ → Diphosphate + Thiamin monophosphate  (cytoplasm)
   Genes: 525309.3.peg.1737 or 525309.3.peg.39
   MetaNetX MNXR55960

4. Thiamine-phosphate diphosphorylase
   2-Methyl-4-amino-5-hydroxymethylpyrimidine diphosphate + 4-Methyl-5-[2-(phosphonooxy)ethyl]-1,3-thiazole-2-carboxylate + 2 H+ ⇌ CO2 + Diphosphate + Thiamin monophosphate  (cytoplasm)
   Genes: 525309.3.1737_5.peg or 525309.3.39_5.peg

5. Thiamin Pyrophosphokinase (Ec 2.7.6.2)
   ATP + Thiamin → AMP + H+ + Thiamine diphosphate  (cytoplasm)
   Genes: 525309.3.peg.210
   KEGG R00619; MetaNetX MNXR104886

6. thiaminase, EC 3.5.99.2
   H2O + Thiamin → 4-Amino-5-hydroxymethyl-2-methylpyrimidine + 4-Methyl-5-(2-hydroxyethyl)-thiazole + H+  (cytoplasm)
   Genes: 525309.3.peg.739
   MetaNetX MNXR5106

7. hydroxymethylpyrimidine kinase (ATP), EC 2.7.1.49
   4-Amino-5-hydroxymethyl-2-methylpyrimidine + ATP → 4-Amino-2-methyl-5-phosphomethylpyrimidine + ADP + H+  (cytoplasm)
   Genes: 525309.3.peg.1736 or 525309.3.peg.38
   MetaNetX MNXR2985

8. phosphomethylpyrimidine kinase, EC 2.7.4.7
   4-Amino-2-methyl-5-phosphomethylpyrimidine + ATP → 2-Methyl-4-amino-5-hydroxymethylpyrimidine diphosphate + ADP  (cytoplasm)
   Genes: 525309.3.1736_18.peg or 525309.3.38_18.peg
   MetaNetX MNXR69768

9. hydroxyethylthiazole kinase, EC 2.7.1.50
   4-Methyl-5-(2-hydroxyethyl)-thiazole + ATP → 4-Methyl-5-(2-phosphoethyl)-thiazole + ADP + H+  (cytoplasm)
   Genes: 525309.3.peg.1735 or 525309.3.peg.37
   MetaNetX MNXR2946